# Fructose and mannose metabolism - Opitutus terrae
KEGG pathway ote00051
Organism: Opitutus terrae (Prokaryotes > Bacteria > Verrucomicrobiota > Opitutus)
The steps and any description are KEGG's general ones. This genome's genes are matched to them by orthology.
Class: Metabolism > Carbohydrate metabolism

[GDP-L-Fuc biosynthesis, GDP-Man => GDP-L-Fuc (module M01016, complete in this genome)]
Step 1: GDP-mannose => GDP-4-dehydro-6-deoxy-D-mannose. GDP-mannose <=> GDP-4-dehydro-6-deoxy-D-mannose + H2O (R00888, EC 4.2.1.47). Catalysed by GDPmannose 4,6-dehydratase: Oter_4243, Oter_3945, Oter_3941.
Step 2: GDP-4-dehydro-6-deoxy-D-mannose => GDP-L-fucose. GDP-L-fucose + NADP+ <=> GDP-4-dehydro-6-deoxy-D-mannose + NADPH + H+ (R05692, EC 1.1.1.271). Catalysed by GDP-L-fucose synthase: Oter_4242.

[GDP-Man biosynthesis, Fru-6P => GDP-Man (module M01000, partly present)]
Step 1: D-Fructose 6-phosphate <=> D-Mannose 6-phosphate. D-Mannose 6-phosphate <=> D-Fructose 6-phosphate (R00772, EC 5.3.1.8). Catalysed by mannose-6-phosphate isomerase: Oter_1668.
Step 2: D-Mannose 6-phosphate <=> D-Mannose 1-phosphate. Reaction R01818. No gene is listed for this step.
Step 3: D-Mannose 1-phosphate => GDP-mannose. GTP + D-Mannose 1-phosphate <=> Diphosphate + GDP-mannose (R00885, EC 2.7.7.13). Catalysed by mannose-1-phosphate guanylyltransferase: Oter_3806, Oter_2251.

[Further reactions]
* D-Fructose => D-Fructose 6-phosphate. ATP + D-Fructose <=> ADP + D-Fructose 6-phosphate (R00760, EC 2.7.1.4). Catalysed by fructokinase: Oter_3273, Oter_0547.
* D-Fructose 6-phosphate => D-Fructose 1,6-bisphosphate. ATP + D-Fructose 6-phosphate <=> ADP + D-Fructose 1,6-bisphosphate (R00756, EC 2.7.1.11). Catalysed by ATP-dependent phosphofructokinase / diphosphate-dependent phosphofructokinase: Oter_1401.
* D-Fructose 6-phosphate <=> D-Fructose 1,6-bisphosphate. Diphosphate + D-Fructose 6-phosphate <=> Orthophosphate + D-Fructose 1,6-bisphosphate (R00764, EC 2.7.1.90). Catalysed by diphosphate-dependent phosphofructokinase: Oter_0150; ATP-dependent phosphofructokinase / diphosphate-dependent phosphofructokinase: Oter_1401.
* D-Fructose 1,6-bisphosphate <=> D-Glyceraldehyde 3-phosphate. D-Fructose 1,6-bisphosphate <=> Glycerone phosphate + D-Glyceraldehyde 3-phosphate (R01068, EC 4.1.2.13). Catalysed by fructose-bisphosphate aldolase, class II: Oter_2995.
* D-Glyceraldehyde 3-phosphate <=> Glycerone phosphate (R01015, EC 5.3.1.1). Catalysed by triosephosphate isomerase (TIM): Oter_3825.
* D-Fructose => D-Fructose 1-phosphate. ATP + D-Fructose <=> ADP + D-Fructose 1-phosphate (R00866, EC 2.7.1.3). Catalysed by ketohexokinase: Oter_3326.
* D-Fructose 1-phosphate <=> Glycerone phosphate + D-Glyceraldehyde (R02568, EC 4.1.2.13). Catalysed by fructose-bisphosphate aldolase, class II: Oter_2995.
* D-Fructose 1-phosphate => D-Fructose 1,6-bisphosphate. ATP + D-Fructose 1-phosphate <=> ADP + D-Fructose 1,6-bisphosphate (R13203, EC 2.7.1.56). Catalysed by 1-phosphofructokinase: Oter_3143.
* D-Fructose => D-Fructose 1-phosphate. Protein N(pi)-phospho-L-histidine + D-Fructose <=> Protein histidine + D-Fructose 1-phosphate (R03232, EC 2.7.1.202). Catalysed by fructose PTS system EIIA component: Oter_2542.
* 1,4-beta-D-Mannan => D-Mannose. 1,4-beta-D-Mannan + (n-1) H2O <=> n D-Mannose (R01332, EC 3.2.1.78). Catalysed by mannan endo-1,4-beta-mannosidase: Oter_0031, Oter_3714, Oter_4515, Oter_4304.
* L-Rhamnose <=> L-Rhamnulose (R02437, EC 5.3.1.14). Catalysed by L-rhamnose isomerase: Oter_1301.
* L-Rhamnulose => L-Rhamnulose 1-phosphate. ATP + L-Rhamnulose <=> ADP + L-Rhamnulose 1-phosphate (R03014, EC 2.7.1.5). Catalysed by rhamnulokinase: Oter_1300.
* alpha-D-Glucose <=> D-Fructose (R00878, EC 5.3.1.5). Catalysed by xylose isomerase: Oter_1757.
* L-Fuculose 1-phosphate => (S)-Lactaldehyde + Glycerone phosphate. L-Fuculose 1-phosphate <=> Glycerone phosphate + (S)-Lactaldehyde (R02262, EC 4.1.2.17). Catalysed by L-fuculose-phosphate aldolase: Oter_1302, Oter_1298.
* D-Allose 6-phosphate <=> D-Allulose 6-phosphate (R09030, EC 5.3.1.6). Catalysed by ribose 5-phosphate isomerase B: Oter_4198.
* L-Fucono-1,5-lactone => L-Fuconate. L-Fucono-1,5-lactone + H2O <=> L-Fuconate (R10689, EC 3.1.1.120). Catalysed by L-fucono-1,5-lactonase: Oter_1423.

[Modules complete in this genome]
* GDP-L-Fuc biosynthesis, GDP-Man => GDP-L-Fuc (M01016)
